# Cytoskeleton organisation > microfilament network > actin polymerisation > Arp2/3 actin polymerization initiation complex > component ArpC5

Organism: Oryza sativa ssp. indica
Source: MapMan bin assignment (PLAZA 5.0)

Genes assigned to this bin (1):
- OsR498G1120349900.01

Identifier: 20.2.2.1.7
Parent bin: Cytoskeleton organisation > microfilament network > actin polymerisation > Arp2/3 actin polymerization initiation complex
